Pathway: Selenocompound metabolism - Marnyiella aurantia
KEGG pathway cbau00450
Organism: Marnyiella aurantia (Prokaryotes > Bacteria > Bacteroidota > Marnyiella)
The steps and any description are KEGG's general ones. This genome's genes are matched to them by orthology.
Only part of this genome's gene assignments is listed here.
Class: Metabolism > Metabolism of other amino acids

Reactions:
* L-Selenocysteine => L-Alanine + Hydrogen selenide. L-Selenocysteine + Reduced acceptor <=> Hydrogen selenide + L-Alanine + Acceptor (R03599, EC 4.4.1.16). Catalysed by cysteine desulfurase / selenocysteine lyase: H1R16_07880.
* Se-Methyl-L-selenocysteine => Methaneselenol. Se-Methyl-L-selenocysteine + H2O <=> Pyruvate + Ammonia + Methaneselenol (R09366, EC 4.4.1.1). Catalysed by cystathionine gamma-lyase: H1R16_00295.
* L-Selenomethionine => Methaneselenol. L-Selenomethionine + H2O <=> Methaneselenol + Ammonia + 2-Oxobutanoate (R04770, EC 4.4.1.1). Catalysed by cystathionine gamma-lyase: H1R16_00295.
* L-Selenomethionine => Selenomethionyl-tRNA(Met). ATP + L-Selenomethionine + tRNA(Met) <=> AMP + Diphosphate + Selenomethionyl-tRNA(Met) (R04773, EC 6.1.1.10). Catalysed by methionyl-tRNA synthetase: metG (H1R16_00030).
